Organism: Prasinoderma coloniale
Source: MapMan bin assignment (PLAZA 5.0)

Genes assigned to this bin (1):
- PRCOL_00001728

MapMan bin: Protein modification > glycosylation > N-linked glycosylation > dolichol-phosphate-linked oligosaccharide precursor assembly > alpha-1,2-mannosyltransferase (ALG11)
Identifier: 18.1.1.4.5
Parent bin: Protein modification > glycosylation > N-linked glycosylation > dolichol-phosphate-linked oligosaccharide precursor assembly
